Pathway: Non-small cell lung cancer - Phodopus roborovskii (desert hamster)
KEGG pathway prob05223
Organism: Phodopus roborovskii (desert hamster) (Eukaryotes > Animals > Mammals > Rodents)
The steps and any description are KEGG's general ones. This genome's genes are matched to them by orthology.
Class: Human Diseases > Cancer: specific types

Lung cancer is a leading cause of cancer death among men and women in industrialized countries. Non-small-cell lung cancer (NSCLC) accounts for approximately 85% of lung cancer and represents a heterogeneous group of cancers, consisting mainly of squamous cell (SCC), adeno (AC) and large-cell carcinoma. Molecular mechanisms altered in NSCLC include activation of oncogenes, such as K-RAS, EGFR and EML4-ALK, and inactivation of tumorsuppressor genes, such as p53, p16INK4a, RAR-beta, and RASSF1. Point mutations within the K-RAS gene inactivate GTPase activity and the p21-RAS protein continuously transmits growth signals to the nucleus. Mutations or overexpression of EGFR leads to a proliferative advantage. EML4-ALK fusion leads to constitutive ALK activation, which causes cell proliferation, invasion, and inhibition of apoptosis. Inactivating mutation of p53 can lead to more rapid proliferation and reduced apoptosis. The protein encoded by the p16INK4a inhibits formation of CDK-cyclin-D complexes by competitive binding of CDK4 and CDK6. Loss of p16INK4a expression is a common feature of NSCLC. RAR-beta is a nuclear receptor that bears vitamin-A-dependent transcriptional activity. RASSF1A is able to form heterodimers with Nore-1, an RAS effector.Therefore loss of RASSF1A might shift the balance of RAS activity towards a growth-promoting effect.

[Interactions and regulation (reference wiring, genes placed by orthology)]
- Retinoate/9-cis-Retinoic acid has lost its interaction with the complex of Rarb + Rxra/Rxrb/Rxrg.
- The complex of Rassf1 + Rassf5 has lost its interaction with Stk4.
- The complex of Cdk4/Cdk6 + Ccnd1 phosphorylates Rb1.
- Kras activates Rassf1, Pik3cd group (Pik3cd, Pik3ca, Pik3cb, Pik3r2, Pik3r1, Pik3r3) and Braf/Raf1.
- Rassf1 binds Rassf5.
- Rassf1 has lost its interaction with Ccnd1.
- Pik3cd group activates Phosphatidylinositol-3,4,5-trisphosphate.
- Phosphatidylinositol-3,4,5-trisphosphate activates Akt3/Akt1/Akt2 and Pdpk1.
- Pdpk1 activates Akt3/Akt1/Akt2 by phosphorylation.
- Akt3/Akt1/Akt2 inhibits Bad, Casp9 and Foxo3 by phosphorylation.
- Braf/Raf1 activates Map2k1/Map2k2 by phosphorylation.
- Map2k1/Map2k2 activates Mapk1/Mapk3/127216731 [ERK] by phosphorylation.
- Mapk1/Mapk3/127216731 [ERK] induces expression of Ccnd1.
- E2f1/E2f2/E2f3 dissociates from Rb1.
- Egf activates Egfr and Erbb2.
- Erbb2 activates Grb2 and Pik3cd/Pik3ca/Pik3cb.
- Erbb2 activates Plcg1/Plcg2 by phosphorylation.
- Grb2 activates Sos1/Sos2.
- Sos1/Sos2 activates Hras/Kras/Nras.
- Hras/Kras/Nras activates Braf/Raf1.
- Plcg1/Plcg2 activates Calcium cation and Diacylglycerol.
- Diacylglycerol activates Prkca/Prkcb/Prkcg.
- Prkca/Prkcb/Prkcg activates Braf/Raf1.
- Calcium cation activates Prkca/Prkcb/Prkcg.
- Pik3cd/Pik3ca/Pik3cb activates Phosphatidylinositol-3,4,5-trisphosphate.
- Egfr activates Grb2 and Pik3cd/Pik3ca/Pik3cb.
- Egfr activates Plcg1/Plcg2 by phosphorylation.
- Tgfa activates Egfr and Erbb2.
- Hgf activates Met.
- Met activates Grb2 and Pik3cd/Pik3ca/Pik3cb.
- Tp53/127231704 [TP53] has lost its interaction with Cdkn1a, Gadd45b/Gadd45g/Gadd45a, Bax, Bak1, Ddb2 and Polk.
- Eml4 activates Pik3cd/Pik3ca/Pik3cb and Jak3.
- Eml4 indirectly activates Hras/Kras/Nras.
- Jak3 activates Stat3/Stat5b/127216372 [STAT5A] by phosphorylation.
- Kif5a group (Kif5a, Kif5c, Kif5b, Ret) is linked to Hras/Kras/Nras (relation type not given).

[Genes]
- Pik3cd (127213428): phosphatidylinositol 4,5-bisphosphate 3-kinase catalytic subunit delta isoform [K00922; EC 2.7.1.153]
- Pik3ca (127223328): phosphatidylinositol 4,5-bisphosphate 3-kinase catalytic subunit alpha isoform isoform X1 [K00922; EC 2.7.1.153]
- Pik3cb (127238024): phosphatidylinositol 4,5-bisphosphate 3-kinase catalytic subunit beta isoform [K00922; EC 2.7.1.153]
- Plcg1 (127224331): 1-phosphatidylinositol 4,5-bisphosphate phosphodiesterase gamma-1 [K01116; EC 3.1.4.11]
- Fhit (127238211): bis(5'-adenosyl)-triphosphatase [K01522; EC 3.6.1.29]
- Cdk4 (127215685): cyclin-dependent kinase 4 [K02089; EC 2.7.11.22]
- Cdk6 (127216477): cyclin-dependent kinase 6 [K02091; EC 2.7.11.22]
- Bad (127228773): bcl2-associated agonist of cell death isoform X1 [K02158]
- Bax (127213848): apoptosis regulator BAX isoform X1 [K02159]
- Pik3r2 (127217216): phosphatidylinositol 3-kinase regulatory subunit beta [K02649]
- Pik3r1 (127220972): phosphatidylinositol 3-kinase regulatory subunit alpha [K02649]
- Pik3r3 (127225197): phosphatidylinositol 3-kinase regulatory subunit gamma isoform X1 [K02649]
- Prkca (127218483): protein kinase C alpha type isoform X1 [K02677; EC 2.7.11.13]
- Hras (127228530): GTPase HRas [K02833]
- Sos1 (127217013): son of sevenless homolog 1 [K03099]
- Sos2 (127230645): son of sevenless homolog 2 isoform X1 [K03099]
- Polk (127221096): DNA polymerase kappa isoform X1 [K03511; EC 2.7.7.7]
- Egf (127223042): pro-epidermal growth factor [K04357]
- Egfr (127233970): epidermal growth factor receptor isoform X1 [K04361; EC 2.7.10.1]
- Grb2 (127219174): growth factor receptor-bound protein 2 [K04364]
- Braf (127214235): serine/threonine-protein kinase B-raf [K04365; EC 2.7.11.1]
- Raf1 (127236205): RAF proto-oncogene serine/threonine-protein kinase isoform X1 [K04366; EC 2.7.11.1]
- Map2k1 (127231875): dual specificity mitogen-activated protein kinase kinase 1 isoform X1 [K04368; EC 2.7.12.2]
- Map2k2 (127216563): dual specificity mitogen-activated protein kinase kinase 2 [K04369; EC 2.7.12.2]
- 127216731: mitogen-activated protein kinase 1 [K04371; EC 2.7.11.24]
- Mapk1 (127226948): mitogen-activated protein kinase 1 [K04371; EC 2.7.11.24]
- Mapk3 (127228340): mitogen-activated protein kinase 3 isoform X1 [K04371; EC 2.7.11.24]
- Casp9 (127213328): caspase-9 [K04399; EC 3.4.22.62]
- Gadd45b (127216577): growth arrest and DNA damage-inducible protein GADD45 beta [K04402]
- Gadd45g (127229237): growth arrest and DNA damage-inducible protein GADD45 gamma [K04402]
- Gadd45a (127235581): growth arrest and DNA damage-inducible protein GADD45 alpha [K04402]
- Stk4 (127223930): serine/threonine-protein kinase 4 [K04411]
- Tp53 (127219059): cellular tumor antigen p53 isoform X1 [K04451]
- 127231704: cellular tumor antigen p53-like [K04451]
- Akt3 (127223664): RAC-gamma serine/threonine-protein kinase isoform X1 [K04456; EC 2.7.11.1]
- Akt1 (127231187): RAC-alpha serine/threonine-protein kinase [K04456; EC 2.7.11.1]
- Akt2 (127239025): RAC-beta serine/threonine-protein kinase [K04456; EC 2.7.11.1]
- Ccnd1 (127228599): G1/S-specific cyclin-D1 [K04503]
- Stat3 (127216384): signal transducer and activator of transcription 3 isoform X1 [K04692]
- Erbb2 (127215359): receptor tyrosine-protein kinase erbB-2 [K05083; EC 2.7.10.1]
- Met (127215335): hepatocyte growth factor receptor [K05099; EC 2.7.10.1]
- Ret (127236239): proto-oncogene tyrosine-protein kinase receptor Ret [K05126; EC 2.7.10.1]
- Hgf (127214533): hepatocyte growth factor isoform X1 [K05460]
- Plcg2 (127234658): 1-phosphatidylinositol 4,5-bisphosphate phosphodiesterase gamma-2 [K05859; EC 3.1.4.11]
- Pdpk1 (127219578): 3-phosphoinositide-dependent protein kinase 1 isoform X1 [K06276; EC 2.7.11.1]
- Rb1 (127230188): retinoblastoma-associated protein isoform X1 [K06618]
- E2f3 (127229376): transcription factor E2F3 isoform X1 [K06620]
- Cdkn1a (127224199): cyclin-dependent kinase inhibitor 1 [K06625]
- Kras (127213087): GTPase KRas isoform X1 [K07827]
- Nras (127233129): GTPase NRas [K07828]
- Rassf5 (127236350): Ras association domain-containing protein 5 [K08015]
- Rxra (127222661): retinoid X receptor alpha [K08524]
- Rxrb (127224268): retinoid X receptor beta [K08525]
- Rxrg (127223539): retinoid X receptor gamma [K08526]
- Rarb (127238261): retinoic acid receptor beta [K08528]
- Tgfa (127214725): LOW QUALITY PROTEIN: protransforming growth factor alpha [K08774]
- E2f2 (127213278): transcription factor E2F2 isoform X1 [K09389]
- Foxo3 (127215176): forkhead box protein O3 [K09408]
- Rassf1 (127236982): Ras association domain-containing protein 1 [K09850]
- Ddb2 (127222248): DNA damage-binding protein 2 [K10140]
- Kif5a (127215673): kinesin heavy chain [K10396; EC 5.6.1.3]
- Kif5c (127222536): kinesin heavy chain [K10396; EC 5.6.1.3]
- Kif5b (127237451): kinesin-1 heavy chain [K10396; EC 5.6.1.3]
- Jak3 (127217225): tyrosine-protein kinase JAK3 [K11218; EC 2.7.10.2]
- 127216372: signal transducer and activator of transcription 5A [K11223]
- Stat5b (127216001): signal transducer and activator of transcription 5B [K11224]
- Bak1 (127224244): bcl-2 homologous antagonist/killer isoform X1 [K14021]
- Eml4 (127214894): echinoderm microtubule-associated protein-like 4 [K15420]
- E2f1 (127228116): transcription factor E2F1 [K17454]
- Prkcb (127228289): protein kinase C beta type [K19662; EC 2.7.11.13]
- Prkcg (127238613): protein kinase C gamma type [K19663; EC 2.7.11.13]
